Pathway: Porphyrin metabolism - Brachybacterium avium
KEGG pathway brv00860
Organism: Brachybacterium avium (Prokaryotes > Bacteria > Actinomycetota > Brachybacterium)
Projected from a reference pathway through KEGG orthologs, so not all of it need apply to this organism.
Only part of this genome's gene assignments is listed here.
Class: Metabolism > Metabolism of cofactors and vitamins

Reactions
* (S)-4-Amino-5-oxopentanoate => 5-Aminolevulinate. 5-Aminolevulinate <=> (S)-4-Amino-5-oxopentanoate (R02272, EC 5.4.3.8). Catalysed by glutamate-1-semialdehyde 2,1-aminomutase: hemL (CFK39_05835).
* Protoporphyrinogen IX => Protoporphyrin. Protoporphyrinogen IX + 3 Oxygen <=> Protoporphyrin + 3 Hydrogen peroxide (R03222, EC 1.3.3.4). Catalysed by protoporphyrinogen/coproporphyrinogen III oxidase: hemG (CFK39_05805).
* Coproporphyrinogen III => Coproporphyrin III. Coproporphyrinogen III + 3 Oxygen <=> Coproporphyrin III + 3 Hydrogen peroxide (R04178, EC 1.3.3.15). Catalysed by protoporphyrinogen/coproporphyrinogen III oxidase: hemG.
